S-methylmethionine cycle

Organism: Arachis hypogaea
Source: Plant Reactome R-AHY-1119349; GO: S-methylmethionine cycle (GO:0033528)

Inferred computationally, by protein orthology, from the curated rice pathway; names of forms and residue numbers follow that pathway's proteins.

Part of: Amino acid metabolism

Steps in order:

Step 1. S-methyl-L-methionine+L-homocysteine->L-methionine
Inputs: LHCYS + SMM
Outputs: L-Met
Takes place in: cytosol
Catalyst: homocysteine S-methyltransferase, S-adenosylmethionine-homocysteine S-methyltransferase activity (EC 2.1.1.10)
Where:
  LHCYS = L-homocysteine
  SMM = S-methyl-L-methionine zwitterion
  L-Met = L-methionine zwitterion
  homocysteine S-methyltransferase = any of Homologues of homocysteine S-methyltransferase protein (LOC_OS12G41390.1), Homologues of homocysteine S-methyltransferase protein (LOC_OS10G28630.1)
  Homologues of homocysteine S-methyltransferase protein (LOC_OS12G41390.1) = any of arahy.Tifrunner.gnm2.ann2.Ah14g262600, arahy.Tifrunner.gnm2.ann2.Ah11g268300, LOC112775854, LOC112772454, LOC112711770, arahy.Tifrunner.gnm2.ann2.Ah06g232400, arahy.Tifrunner.gnm2.ann2.Ah06g138900, arahy.Tifrunner.gnm2.ann2.Ah19g562100, LOC112756338
  Homologues of homocysteine S-methyltransferase protein (LOC_OS10G28630.1) = any of arahy.Tifrunner.gnm2.ann2.Ah11g268300, LOC112772454, LOC112775854, LOC112711770, arahy.Tifrunner.gnm2.ann2.Ah06g232400, arahy.Tifrunner.gnm2.ann2.Ah06g138900, arahy.Tifrunner.gnm2.ann2.Ah19g562100, LOC112756338
Follows, from another pathway: cystathionine beta-lyase (in Methionine biosynthesis II)
Next: step 2

Step 2. Methionine S-methyltransferase
Inputs: L-Met + AdoMet
Outputs: AdoHcy + SMM
Takes place in: cytosol
Catalyst: Homologues of methionine S-methyltransferase (LOC_OS05G01470.1), methionine S-methyltransferase activity (EC 2.1.1.12)
Where:
  AdoMet = S-adenosyl-L-methionine zwitterion
  AdoHcy = S-adenosyl-L-homocysteine zwitterion
  Homologues of methionine S-methyltransferase (LOC_OS05G01470.1) = any of arahy.Tifrunner.gnm2.ann2.Ah12g458700, arahy.Tifrunner.gnm2.ann2.Ah02g390600
Next: step 1

Members (11): LOC112711770, LOC112756338, LOC112772454, LOC112775854, arahy.Tifrunner.gnm2.ann2.Ah02g390600, arahy.Tifrunner.gnm2.ann2.Ah06g138900, arahy.Tifrunner.gnm2.ann2.Ah06g232400, arahy.Tifrunner.gnm2.ann2.Ah11g268300, arahy.Tifrunner.gnm2.ann2.Ah12g458700, arahy.Tifrunner.gnm2.ann2.Ah14g262600, arahy.Tifrunner.gnm2.ann2.Ah19g562100